A KEGG organism pathway
Organism: Poecilia latipinna (sailfin molly) (Eukaryotes > Animals > Fishes > other Teleostei)
Genes are placed on KEGG's reference pathway by orthology. The organism may not use every step.

Reaction sequence 1
(1) AMP => IMP. AMP + H2O <=> IMP + Ammonia (R00181, EC 3.5.4.6). Catalysed by AMP deaminase: ampd1 (106941207), ampd2b (106946553), ampd3a (106946800), ampd2a (106950172), 106952454.
(2) IMP => Inosine. IMP + H2O <=> Inosine + Orthophosphate (R01126, EC 3.1.3.5). Catalysed by 5'-nucleotidase: nt5c2a (106934849), 106939048, nt5c1aa (106945650), nt5c2b (106945659), 106952280, nt5m (106957226), nt5c2l1 (106958394), 106962956; 5'-nucleotidase: nt5e (106961014).
(3) From the substrate of step 1: AMP => Adenosine. AMP + H2O <=> Adenosine + Orthophosphate (R00183, EC 3.1.3.5). Catalysed by 5'-nucleotidase: nt5c2a, 106939048, nt5c1aa, nt5c2b, 106952280, nt5m, nt5c2l1, 106962956; 5'-nucleotidase: nt5e.
(4) Adenosine => Inosine. Adenosine + H2O <=> Inosine + Ammonia (R01560, EC 3.5.4.4). Catalysed by adenosine deaminase: ada (106959676); purine-nucleoside/S-methyl-5'-thioadenosine phosphorylase / adenosine deaminase: lacc1 (106959336); adenosine deaminase CECR1: 106943458, ada2a (106960512).
(5) Inosine <=> Hypoxanthine. Inosine + Orthophosphate <=> Hypoxanthine + alpha-D-Ribose 1-phosphate (R01863, EC 2.4.2.1). Catalysed by purine-nucleoside phosphorylase: pnp5a (106935685), pnp6 (106937206), 106940007, 106940223, pnp4a (106946049), 106961183; purine-nucleoside/S-methyl-5'-thioadenosine phosphorylase / adenosine deaminase: lacc1.
(6) Hypoxanthine => Xanthine. Hypoxanthine + NAD+ + H2O <=> Xanthine + NADH + H+ (R01768, EC 1.17.1.4). Catalysed by xanthine dehydrogenase/oxidase: xdh (106950380). Alternatively: Hypoxanthine + Oxygen + H2O <=> Xanthine + Hydrogen peroxide (R01769, EC 1.17.3.2). Catalysed by xanthine dehydrogenase/oxidase: xdh.
(7) Xanthine => Urate. Xanthine + NAD+ + H2O <=> Urate + NADH + H+ (R02103, EC 1.17.1.4). Catalysed by xanthine dehydrogenase/oxidase: xdh. Alternatively: Xanthine + H2O + Oxygen <=> Urate + Hydrogen peroxide (R02107, EC 1.17.3.2). Catalysed by xanthine dehydrogenase/oxidase: xdh.

Reaction sequence 2
(1) Xanthine => Urate. Reaction R02103 (xdh), as in step 7 of reaction sequence 1. Alternatively: Reaction R02107 (xdh), as in step 7 of reaction sequence 1.
(2) Urate => 5-Hydroxyisourate. Urate + Oxygen + H2O <=> 5-Hydroxyisourate + Hydrogen peroxide (R02106, EC 1.7.3.3). Catalysed by urate oxidase: 106941472, 106959866.
(3) 5-Hydroxyisourate => 5-Hydroxy-2-oxo-4-ureido-2,5-dihydro-1H-imidazole-5-carboxylate. 5-Hydroxyisourate + H2O <=> 5-Hydroxy-2-oxo-4-ureido-2,5-dihydro-1H-imidazole-5-carboxylate (R06601, EC 3.5.2.17). Catalysed by 5-hydroxyisourate hydrolase: 106939785, uraha (106951224), 106964009.
(4) 5-Hydroxy-2-oxo-4-ureido-2,5-dihydro-1H-imidazole-5-carboxylate => (S)-Allantoin. 5-Hydroxy-2-oxo-4-ureido-2,5-dihydro-1H-imidazole-5-carboxylate <=> (S)-Allantoin + CO2 (R06604, EC 4.1.1.97). Catalysed by 2-oxo-4-hydroxy-4-carboxy-5-ureidoimidazoline decarboxylase: urad (106937223).
(5) (S)-Allantoin <=> Allantoate. (S)-Allantoin + H2O <=> Allantoate (R02425, EC 3.5.2.5). Catalysed by allantoinase: 106959720.
(6) Allantoate <=> Urea. Allantoate + H2O <=> (S)-Ureidoglycolate + Urea (R02422, EC 3.5.3.4). Catalysed by allantoicase: allc (106958476).

Reaction sequence 3
(1) IMP => N6-(1,2-Dicarboxyethyl)-AMP. GTP + IMP + L-Aspartate <=> GDP + Orthophosphate + N6-(1,2-Dicarboxyethyl)-AMP (R01135, EC 6.3.4.4). Catalysed by adenylosuccinate synthase: adss2 (106938674), adss2l (106947145), adss1 (106953641).
(2) N6-(1,2-Dicarboxyethyl)-AMP => AMP. N6-(1,2-Dicarboxyethyl)-AMP <=> Fumarate + AMP (R01083, EC 4.3.2.2). Catalysed by adenylosuccinate lyase: adsl (106964607).
(3) AMP <=> ADP. ATP + AMP <=> 2 ADP (R00127, EC 2.7.4.3). Catalysed by adenylate kinase: ak5 (106937734), 106940498, ak8 (106942344), 106942803, 106943733, ak4 (106951068), ak2 (106955882), 106959016, ak7b (106959041); adenylate kinase: ak6 (106943547); adenylate/nucleoside-diphosphate kinase: ak9 (106950139). Alternatively: Nucleoside triphosphate + AMP <=> NDP + ADP (R00333, EC 2.7.4.10). Catalysed by nucleoside-triphosphate--adenylate kinase: ak3 (106948251).
(4) ADP <=> ATP. ATP + NDP <=> ADP + Nucleoside triphosphate (R00331, EC 2.7.4.6). Catalysed by nucleoside-diphosphate kinase: 106934529, nme6 (106935430), nme4 (106951632), nme3 (106957422), nme7 (106962672), 106964757; adenylate/nucleoside-diphosphate kinase: ak9.

Reaction sequence 4
(1) IMP => Xanthosine 5'-phosphate. IMP + NAD+ + H2O <=> Xanthosine 5'-phosphate + NADH + H+ (R01130, EC 1.1.1.205). Catalysed by IMP dehydrogenase: impdh2 (106947419), impdh1 (106958009), impdh1b (106960117).
(2) Xanthosine 5'-phosphate => GMP. ATP + Xanthosine 5'-phosphate + Ammonia <=> AMP + Diphosphate + GMP (R01230, EC 6.3.5.2). Catalysed by GMP synthase (glutamine-hydrolysing): gmps (106935511). Alternatively: ATP + Xanthosine 5'-phosphate + L-Glutamine + H2O <=> AMP + Diphosphate + GMP + L-Glutamate (R01231, EC 6.3.5.2). Catalysed by GMP synthase (glutamine-hydrolysing): gmps.
(3) GMP <=> GDP. ATP + GMP <=> ADP + GDP (R00332, EC 2.7.4.8). Catalysed by guanylate kinase: guk1b (106936986), guk1a (106937998).
(4) GDP <=> GTP. ATP + GDP <=> ADP + GTP (R00330, EC 2.7.4.6). Catalysed by nucleoside-diphosphate kinase: 106934529, nme6, nme4, nme3, nme7, 106964757; adenylate/nucleoside-diphosphate kinase: ak9.

Reaction sequence 5
(1) GMP => Guanosine. GMP + H2O <=> Guanosine + Orthophosphate (R01227, EC 3.1.3.5). Catalysed by 5'-nucleotidase: nt5c2a, 106939048, nt5c1aa, nt5c2b, 106952280, nt5m, nt5c2l1, 106962956; 5'-nucleotidase: nt5e.
(2) Guanosine <=> Guanine. Guanosine + Orthophosphate <=> Guanine + alpha-D-Ribose 1-phosphate (R02147, EC 2.4.2.1). Catalysed by purine-nucleoside phosphorylase: pnp5a, pnp6, 106940007, 106940223, pnp4a, 106961183; purine-nucleoside/S-methyl-5'-thioadenosine phosphorylase / adenosine deaminase: lacc1.
(3) Guanine => Xanthine. Guanine + H2O <=> Xanthine + Ammonia (R01676, EC 3.5.4.3). Catalysed by guanine deaminase: gda (106963219).
(4) Xanthine => Urate. Reaction R02103 (xdh), as in step 7 of reaction sequence 1. Alternatively: Reaction R02107 (xdh), as in step 7 of reaction sequence 1.

Reaction sequence 6
(1) ADP => dADP. dADP + Thioredoxin disulfide + H2O <=> Thioredoxin + ADP (R02017, EC 1.17.4.1). Catalysed by ribonucleoside-diphosphate reductase subunit M1: 106939252, 106953358; ribonucleoside-diphosphate reductase subunit M2: rrm2b (106956493), rrm2 (106958472).
(2) dADP <=> dATP. ATP + dADP <=> ADP + dATP (R01137, EC 2.7.4.6). Catalysed by nucleoside-diphosphate kinase: 106934529, nme6, nme4, nme3, nme7, 106964757; adenylate/nucleoside-diphosphate kinase: ak9.
(3) New starting compound: GDP => dGDP. dGDP + Thioredoxin disulfide + H2O <=> GDP + Thioredoxin (R02019, EC 1.17.4.1). Catalysed by ribonucleoside-diphosphate reductase subunit M1: 106939252, 106953358; ribonucleoside-diphosphate reductase subunit M2: rrm2b, rrm2.
(4) dGDP <=> dGTP. ATP + dGDP <=> ADP + dGTP (R01857, EC 2.7.4.6). Catalysed by nucleoside-diphosphate kinase: 106934529, nme6, nme4, nme3, nme7, 106964757; adenylate/nucleoside-diphosphate kinase: ak9.
(5) New starting compound: CDP => dCDP. dCDP + Thioredoxin disulfide + H2O <=> Thioredoxin + CDP (R02024, EC 1.17.4.1). Catalysed by ribonucleoside-diphosphate reductase subunit M1: 106939252, 106953358; ribonucleoside-diphosphate reductase subunit M2: rrm2b, rrm2.
(6) dCDP => dCTP. ATP + dCDP <=> ADP + dCTP (R02326, EC 2.7.4.6). Catalysed by nucleoside-diphosphate kinase: 106934529, nme6, nme4, nme3, nme7, 106964757; adenylate/nucleoside-diphosphate kinase: ak9.
(7) New starting compound: UDP => dUDP. dUDP + Thioredoxin disulfide + H2O <=> Thioredoxin + UDP (R02018, EC 1.17.4.1). Catalysed by ribonucleoside-diphosphate reductase subunit M1: 106939252, 106953358; ribonucleoside-diphosphate reductase subunit M2: rrm2b, rrm2.
(8) dUDP => dUTP. ATP + dUDP <=> ADP + dUTP (R02331, EC 2.7.4.6). Catalysed by nucleoside-diphosphate kinase: 106934529, nme6, nme4, nme3, nme7, 106964757; adenylate/nucleoside-diphosphate kinase: ak9.

Reaction sequence 7 (genes listed for only part of it)
(1) 5-Phospho-alpha-D-ribose 1-diphosphate + L-Glutamine => 5-Phosphoribosylamine. 5-Phosphoribosylamine + Diphosphate + L-Glutamate <=> L-Glutamine + 5-Phospho-alpha-D-ribose 1-diphosphate + H2O (R01072, EC 2.4.2.14). Catalysed by amidophosphoribosyltransferase: ppat (106963272).
(2) 5-Phosphoribosylamine => 5'-Phosphoribosylglycinamide. ATP + 5-Phosphoribosylamine + Glycine <=> ADP + Orthophosphate + 5'-Phosphoribosylglycinamide (R04144, EC 6.3.4.13). Catalysed by phosphoribosylamine--glycine ligase / phosphoribosylglycinamide formyltransferase / phosphoribosylformylglycinamidine cyclo-ligase: gart (106940411).
(3) 5'-Phosphoribosylglycinamide => 5'-Phosphoribosyl-N-formylglycinamide. 10-Formyltetrahydrofolate + 5'-Phosphoribosylglycinamide <=> Tetrahydrofolate + 5'-Phosphoribosyl-N-formylglycinamide (R04325, EC 2.1.2.2). Catalysed by phosphoribosylamine--glycine ligase / phosphoribosylglycinamide formyltransferase / phosphoribosylformylglycinamidine cyclo-ligase: gart.
(4) 5'-Phosphoribosyl-N-formylglycinamide => 2-(Formamido)-N1-(5'-phosphoribosyl)acetamidine. ATP + 5'-Phosphoribosyl-N-formylglycinamide + L-Glutamine + H2O <=> ADP + Orthophosphate + 2-(Formamido)-N1-(5'-phosphoribosyl)acetamidine + L-Glutamate (R04463, EC 6.3.5.3). Catalysed by phosphoribosylformylglycinamidine synthase: pfas (106961251).
(5) 2-(Formamido)-N1-(5'-phosphoribosyl)acetamidine => Aminoimidazole ribotide. ATP + 2-(Formamido)-N1-(5'-phosphoribosyl)acetamidine <=> ADP + Orthophosphate + Aminoimidazole ribotide (R04208, EC 6.3.3.1). Catalysed by phosphoribosylamine--glycine ligase / phosphoribosylglycinamide formyltransferase / phosphoribosylformylglycinamidine cyclo-ligase: gart.
(6) Aminoimidazole ribotide => 5-Carboxyamino-1-(5-phospho-D-ribosyl)imidazole. Reaction R07404. No gene is listed for this step.
(7) 5-Carboxyamino-1-(5-phospho-D-ribosyl)imidazole <=> 1-(5-Phospho-D-ribosyl)-5-amino-4-imidazolecarboxylate. Reaction R07405. No gene is listed for this step.
(8) 1-(5-Phospho-D-ribosyl)-5-amino-4-imidazolecarboxylate <=> 1-(5'-Phosphoribosyl)-5-amino-4-(N-succinocarboxamide)-imidazole. Reaction R04591. No gene is listed for this step.
(9) 1-(5'-Phosphoribosyl)-5-amino-4-(N-succinocarboxamide)-imidazole <=> 1-(5'-Phosphoribosyl)-5-amino-4-imidazolecarboxamide. 1-(5'-Phosphoribosyl)-5-amino-4-(N-succinocarboxamide)-imidazole <=> Fumarate + 1-(5'-Phosphoribosyl)-5-amino-4-imidazolecarboxamide (R04559, EC 4.3.2.2). Catalysed by adenylosuccinate lyase: adsl.
(10) 1-(5'-Phosphoribosyl)-5-amino-4-imidazolecarboxamide => 1-(5'-Phosphoribosyl)-5-formamido-4-imidazolecarboxamide. 10-Formyltetrahydrofolate + 1-(5'-Phosphoribosyl)-5-amino-4-imidazolecarboxamide <=> Tetrahydrofolate + 1-(5'-Phosphoribosyl)-5-formamido-4-imidazolecarboxamide (R04560, EC 2.1.2.3). Catalysed by phosphoribosylaminoimidazolecarboxamide formyltransferase / IMP cyclohydrolase: atic (106956610).
(11) 1-(5'-Phosphoribosyl)-5-formamido-4-imidazolecarboxamide <=> IMP. IMP + H2O <=> 1-(5'-Phosphoribosyl)-5-formamido-4-imidazolecarboxamide (R01127, EC 3.5.4.10). Catalysed by phosphoribosylaminoimidazolecarboxamide formyltransferase / IMP cyclohydrolase: atic.

Further reactions
D-Ribose 5-phosphate => 5-Phospho-alpha-D-ribose 1-diphosphate. ATP + D-Ribose 5-phosphate <=> AMP + 5-Phospho-alpha-D-ribose 1-diphosphate (R01049, EC 2.7.6.1). Catalysed by ribose-phosphate pyrophosphokinase: 106942153, prps1b (106953595).
1-(5'-Phosphoribosyl)-5-amino-4-imidazolecarboxamide <=> 5-Amino-4-imidazolecarboxyamide. 1-(5'-Phosphoribosyl)-5-amino-4-imidazolecarboxamide + Diphosphate <=> 5-Amino-4-imidazolecarboxyamide + 5-Phospho-alpha-D-ribose 1-diphosphate (R04378, EC 2.4.2.7). Catalysed by adenine phosphoribosyltransferase: aprt (106959552).
Hypoxanthine => IMP. IMP + Diphosphate <=> Hypoxanthine + 5-Phospho-alpha-D-ribose 1-diphosphate (R01132, EC 2.4.2.8). Catalysed by hypoxanthine phosphoribosyltransferase: 106936635, hprt1 (106953941).
Adenine <=> Deoxyadenosine. Deoxyadenosine + Orthophosphate <=> Adenine + 2-Deoxy-D-ribose 1-phosphate (R02557, EC 2.4.2.1). Catalysed by purine-nucleoside phosphorylase: pnp5a, pnp6, 106940007, 106940223, pnp4a, 106961183.
Deoxyadenosine => dAMP. ATP + Deoxyadenosine <=> ADP + dAMP (R02089, EC 2.7.1.76). Catalysed by deoxycitidine/deoxyadenosine/deoxyguanosine kinase: 106948554, dck (106963593).
dAMP <=> dADP. ATP + dAMP <=> ADP + dADP (R01547, EC 2.7.4.3). Catalysed by adenylate kinase: ak5, 106940498, ak8, 106942803, 106943733, ak4, ak2, 106959016, ak7b; adenylate kinase: ak6; adenylate/nucleoside-diphosphate kinase: ak9.
dAMP <=> Deoxyadenosine. dAMP + H2O <=> Deoxyadenosine + Orthophosphate (R02088, EC 3.1.3.5, 3.1.3.89). Catalysed by 5'-nucleotidase: nt5c2a, 106939048, nt5c1aa, nt5c2b, 106952280, nt5m, nt5c2l1, 106962956; 5'-deoxynucleotidase: hddc2 (106949278); 5'-nucleotidase: nt5e.
Deoxyadenosine => Deoxyinosine. Deoxyadenosine + H2O <=> Deoxyinosine + Ammonia (R02556, EC 3.5.4.4). Catalysed by adenosine deaminase: ada; adenosine deaminase CECR1: 106943458, ada2a.
Deoxyinosine <=> Hypoxanthine. Deoxyinosine + Orthophosphate <=> Hypoxanthine + 2-Deoxy-D-ribose 1-phosphate (R02748, EC 2.4.2.1). Catalysed by purine-nucleoside phosphorylase: pnp5a, pnp6, 106940007, 106940223, pnp4a, 106961183.
Adenine => 8-Hydroxyadenine. Adenine + NAD+ + H2O <=> 8-Hydroxyadenine + NADH + H+ (R12987, EC 1.17.1.4). Catalysed by xanthine dehydrogenase/oxidase: xdh.
8-Hydroxyadenine => 2,8-Dihydroxyadenine. 8-Hydroxyadenine + NAD+ + H2O <=> 2,8-Dihydroxyadenine + NADH + H+ (R12988, EC 1.17.1.4). Catalysed by xanthine dehydrogenase/oxidase: xdh.
8-Hydroxyadenine => 2,8-Dihydroxyadenine. 8-Hydroxyadenine + H2O + Oxygen <=> 2,8-Dihydroxyadenine + Hydrogen peroxide (R12990, EC 1.17.3.2). Catalysed by xanthine dehydrogenase/oxidase: xdh.
Adenine => 8-Hydroxyadenine. Adenine + H2O + Oxygen <=> 8-Hydroxyadenine + Hydrogen peroxide (R12989, EC 1.17.3.2). Catalysed by xanthine dehydrogenase/oxidase: xdh.
AMP <=> Adenine. AMP + Diphosphate <=> Adenine + 5-Phospho-alpha-D-ribose 1-diphosphate (R00190, EC 2.4.2.7). Catalysed by adenine phosphoribosyltransferase: aprt.
Adenosine <=> AMP. ATP + Adenosine <=> ADP + AMP (R00185, EC 2.7.1.20). Catalysed by adenosine kinase: adkb (106959442), 106964478.
Adenosine <=> Adenine. Adenosine + Orthophosphate <=> Adenine + alpha-D-Ribose 1-phosphate (R01561, EC 2.4.2.1). Catalysed by purine-nucleoside phosphorylase: pnp5a, pnp6, 106940007, 106940223, pnp4a, 106961183; purine-nucleoside/S-methyl-5'-thioadenosine phosphorylase / adenosine deaminase: lacc1.
Xanthine => Xanthosine 5'-phosphate. Xanthosine 5'-phosphate + Diphosphate <=> Xanthine + 5-Phospho-alpha-D-ribose 1-diphosphate (R02142, EC 2.4.2.8). Catalysed by hypoxanthine phosphoribosyltransferase: 106936635, hprt1.
Xanthosine 5'-phosphate => Xanthosine. Xanthosine 5'-phosphate + H2O <=> Xanthosine + Orthophosphate (R02719, EC 3.1.3.5). Catalysed by 5'-nucleotidase: nt5c2a, 106939048, nt5c1aa, nt5c2b, 106952280, nt5m, nt5c2l1, 106962956; 5'-nucleotidase: nt5e.
Xanthosine <=> Xanthine. Xanthosine + Orthophosphate <=> Xanthine + alpha-D-Ribose 1-phosphate (R02297, EC 2.4.2.1). Catalysed by purine-nucleoside phosphorylase: pnp5a, pnp6, 106940007, 106940223, pnp4a, 106961183.
ADP => AMP. ADP + H2O <=> AMP + Orthophosphate (R00122, EC 3.6.1.5). Catalysed by apyrase: entpd1 (106945013), entpd3 (106949550).
P1,P4-Bis(5'-adenosyl)tetraphosphate => ATP. P1,P4-Bis(5'-adenosyl)tetraphosphate + H2O <=> ATP + AMP (R00184, EC 3.6.1.17). Catalysed by bis(5'-nucleosidyl)-tetraphosphatase: nudt2 (106949156).
ATP => ADP. ATP + H2O <=> ADP + Orthophosphate (R00086, EC 3.6.1.15, 3.6.1.5, 3.6.1.-). Catalysed by adenosinetriphosphatase: 106937148, entpd2 (106951541); apyrase: entpd1, entpd3; nucleoside-triphosphatase: ntpcr (106962747).
ATP => AMP. ATP + H2O <=> AMP + Diphosphate (R00087, EC 3.6.1.9). Catalysed by ectonucleotide pyrophosphatase/phosphodiesterase family member 1/3: enpp1 (106955312), 106960148, 106962562.
ATP => 3',5'-Cyclic AMP. ATP <=> 3',5'-Cyclic AMP + Diphosphate (R00089, EC 4.6.1.1). Catalysed by adenylate cyclase 1: adcy1 (106948616); adenylate cyclase 2: 106949352, adcy2b (106961924); adenylate cyclase 3: adcy3a (106937126), adcy3b (106957331); adenylate cyclase 5: adcy5 (106936277); adenylate cyclase 6: 106938827, 106938828, adcy6a (106961467); adenylate cyclase 7: adcy7 (106957719); adenylate cyclase 8: 106949201, 106950379, 106955875; adenylate cyclase 9: adcy9b (106942578), adcy9a (106945964).
3',5'-Cyclic AMP => AMP. 3',5'-Cyclic AMP + H2O <=> AMP (R00191, EC 3.1.4.17, 3.1.4.53). Catalysed by cAMP-specific phosphodiesterase 4: 106936072, pde4c (106944913), pde4d (106945487), 106946583, 106948707, 106953973, pde4a (106958375); cGMP-inhibited 3',5'-cyclic phosphodiesterase B: pde3b (106960644); dual 3',5'-cyclic-AMP and -GMP phosphodiesterase 11: pde11al (106950171), pde11a (106954414); calcium/calmodulin-dependent 3',5'-cyclic nucleotide phosphodiesterase: pde1cb (106936942), pde1b (106947066), 106954092; cGMP-dependent 3',5'-cyclic phosphodiesterase: pde2a (106940076); high affinity cAMP-specific 3',5'-cyclic phosphodiesterase 7: pde7a (106935239), pde7b (106945809); high affinity cAMP-specific and IBMX-insensitive 3',5'-cyclic phosphodiesterase 8: pde8a (106952029), pde8b (106952263); cAMP and cAMP-inhibited cGMP 3',5'-cyclic phosphodiesterase 10: pde10a (106962036); cGMP-inhibited 3',5'-cyclic phosphodiesterase A: 106948043, 106963357.
GMP => IMP. IMP + Ammonia + NADP+ <=> GMP + NADPH + H+ (R01134, EC 1.7.1.7). Catalysed by GMP reductase: gmpr2 (106944741), gmpr (106957592).
Guanine => GMP. GMP + Diphosphate <=> Guanine + 5-Phospho-alpha-D-ribose 1-diphosphate (R01229, EC 2.4.2.8). Catalysed by hypoxanthine phosphoribosyltransferase: 106936635, hprt1.
GDP => GMP. GDP + H2O <=> GMP + Orthophosphate (R00328, EC 3.6.1.5, 3.6.1.6). Catalysed by apyrase: entpd1, entpd3; ectonucleoside triphosphate diphosphohydrolase 5/6: 106941346, entpd5b (106954549), entpd5a (106961553); soluble calcium-activated nucleotidase 1: cant1a (106936696), cant1b (106951258); ectonucleoside triphosphate diphosphohydrolase 4: entpd4 (106963216).
dGTP => dGMP. dGTP + H2O <=> dGMP + Diphosphate (R01855, EC 3.6.1.-). Catalysed by XTP/dITP diphosphohydrolase: itpa (106963721).
dGMP <=> Deoxyguanosine. dGMP + H2O <=> Deoxyguanosine + Orthophosphate (R01968, EC 3.1.3.5, 3.1.3.89). Catalysed by 5'-nucleotidase: nt5c2a, 106939048, nt5c1aa, nt5c2b, 106952280, nt5m, nt5c2l1, 106962956; 5'-deoxynucleotidase: hddc2; 5'-nucleotidase: nt5e.
Deoxyguanosine <=> dGMP. ATP + Deoxyguanosine <=> ADP + dGMP (R01967, EC 2.7.1.113). Catalysed by deoxycitidine/deoxyadenosine/deoxyguanosine kinase: 106948554, dck; deoxyguanosine kinase: 106959540.
dGMP <=> dGDP. ATP + dGMP <=> ADP + dGDP (R02090, EC 2.7.4.8). Catalysed by guanylate kinase: guk1b, guk1a.
N6-Succino-2-amino-2'-deoxyadenylate => dZMP. N6-Succino-2-amino-2'-deoxyadenylate <=> dZMP + Fumarate (R12851, EC 4.3.2.2). Catalysed by adenylosuccinate lyase: adsl.
dZMP => dZDP. dZMP + ATP <=> dZDP + ADP (R12852, EC 2.7.4.8). Catalysed by guanylate kinase: guk1b, guk1a.
dZDP => dZTP. dZDP + ATP <=> dZTP + ADP (R12853, EC 2.7.4.6). Catalysed by nucleoside-diphosphate kinase: 106934529, nme6, nme4, nme3, nme7, 106964757.
Deoxyguanosine <=> Guanine. Deoxyguanosine + Orthophosphate <=> Guanine + 2-Deoxy-D-ribose 1-phosphate (R01969, EC 2.4.2.1). Catalysed by purine-nucleoside phosphorylase: pnp5a, pnp6, 106940007, 106940223, pnp4a, 106961183.
GTP => GDP. GTP + H2O <=> GDP + Orthophosphate (R00335, EC 3.6.1.5). Catalysed by apyrase: entpd1, entpd3.
GTP => GMP. GTP + H2O <=> GMP + Diphosphate (R00426, EC 3.6.1.9). Catalysed by ectonucleotide pyrophosphatase/phosphodiesterase family member 1/3: enpp1, 106960148, 106962562.
Guanosine 3'-diphosphate 5'-triphosphate <=> Guanosine 3',5'-bis(diphosphate). Guanosine 3'-diphosphate 5'-triphosphate + H2O <=> Guanosine 3',5'-bis(diphosphate) + Orthophosphate (R03409, EC 3.6.1.11). Catalysed by exopolyphosphatase: prune1 (106945638).
Guanosine 3',5'-bis(diphosphate) <=> GDP. Guanosine 3',5'-bis(diphosphate) + H2O <=> GDP + Diphosphate (R00336, EC 3.1.7.2). Catalysed by guanosine-3',5'-bis(diphosphate) 3'-pyrophosphohydrolase: hddc3 (106964631).
GTP => 3',5'-Cyclic GMP. GTP <=> 3',5'-Cyclic GMP + Diphosphate (R00434, EC 4.6.1.1, 4.6.1.2). Catalysed by adenylate cyclase 1: adcy1; adenylate cyclase 2: 106949352, adcy2b; adenylate cyclase 3: adcy3a, adcy3b; adenylate cyclase 5: adcy5; adenylate cyclase 6: 106938827, 106938828, adcy6a; adenylate cyclase 7: adcy7; adenylate cyclase 8: 106949201, 106950379, 106955875; adenylate cyclase 9: adcy9b, adcy9a; guanylate cyclase soluble subunit alpha: gucy1a1 (106948241), gucy1a2 (106955681); guanylate cyclase soluble subunit beta: gucy1b1 (106948242); heat-stable enterotoxin receptor: gucy2cb (106951322), gucy2ca (106961585); guanylate cyclase 2D/E: 106961303; guanylate cyclase 2F: gc2 (106934563), 106935240; atrial natriuretic peptide receptor 1: 106942898; atrial natriuretic peptide receptor 2: npr2 (106957649), 106958953; guanylate cyclase 2G: 106934684.
3',5'-Cyclic GMP => GMP. 3',5'-Cyclic GMP + H2O <=> GMP (R01234, EC 3.1.4.17, 3.1.4.35). Catalysed by rod cGMP-specific 3',5'-cyclic phosphodiesterase subunit alpha: pde6a (106956683); cGMP-inhibited 3',5'-cyclic phosphodiesterase B: pde3b; dual 3',5'-cyclic-AMP and -GMP phosphodiesterase 11: pde11al, pde11a; calcium/calmodulin-dependent 3',5'-cyclic nucleotide phosphodiesterase: pde1cb, pde1b, 106954092; rod cGMP-specific 3',5'-cyclic phosphodiesterase subunit beta: 106946428; cone cGMP-specific 3',5'-cyclic phosphodiesterase subunit alpha': pde6c (106964860); retinal rod rhodopsin-sensitive cGMP 3',5'-cyclic phosphodiesterase subunit delta: pde6d (106938669); retinal rod rhodopsin-sensitive cGMP 3',5'-cyclic phosphodiesterase subunit gamma: 106949093, pde6gb (106951752), pde6h (106963885); retinal cone rhodopsin-sensitive cGMP 3',5'-cyclic phosphodiesterase subunit gamma: pde6hb (106963377); high affinity cGMP-specific 3',5'-cyclic phosphodiesterase 9: 106939450, pde9ac (106956869); cGMP-specific 3',5'-cyclic phosphodiesterase: pde5aa (106954676); cGMP-dependent 3',5'-cyclic phosphodiesterase: pde2a; cAMP and cAMP-inhibited cGMP 3',5'-cyclic phosphodiesterase 10: pde10a; cGMP-inhibited 3',5'-cyclic phosphodiesterase A: 106948043, 106963357.
GTP => P1,P4-Bis(5'-guanosyl) tetraphosphate. P1,P4-Bis(5'-guanosyl) tetraphosphate + H2O <=> GTP + GMP (R01232, EC 3.6.1.17). Catalysed by bis(5'-nucleosidyl)-tetraphosphatase: nudt2.
P1,P3-Bis(5'-adenosyl) triphosphate => ADP. P1,P3-Bis(5'-adenosyl) triphosphate + H2O <=> ADP + AMP (R00187, EC 3.6.1.29). Catalysed by ectonucleotide pyrophosphatase/phosphodiesterase family member 4: enpp4 (106948946).
ITP => IDP. ITP + H2O <=> IDP + Orthophosphate (R00719, EC 3.6.1.5). Catalysed by apyrase: entpd1, entpd3.
IDP <=> ITP. ATP + IDP <=> ADP + ITP (R00722, EC 2.7.4.6). Catalysed by nucleoside-diphosphate kinase: 106934529, nme6, nme4, nme3, nme7, 106964757; adenylate/nucleoside-diphosphate kinase: ak9.
ITP => IMP. ITP + H2O <=> IMP + Diphosphate (R00720, EC 3.6.1.66). Catalysed by XTP/dITP diphosphohydrolase: itpa.
IDP => IMP. IDP + H2O <=> IMP + Orthophosphate (R00961, EC 3.6.1.5, 3.6.1.6, 3.6.1.64). Catalysed by apyrase: entpd1, entpd3; ectonucleoside triphosphate diphosphohydrolase 5/6: 106941346, entpd5b, entpd5a; soluble calcium-activated nucleotidase 1: cant1a, cant1b; ectonucleoside triphosphate diphosphohydrolase 4: entpd4; U8 snoRNA-decapping enzyme: 106947946.
ADP-ribose => D-Ribose 5-phosphate. ADP-ribose + H2O <=> AMP + D-Ribose 5-phosphate (R01054, EC 3.6.1.13, 3.6.1.53). Catalysed by manganese-dependent ADP-ribose/CDP-alcohol diphosphatase: adprm (106964992); ADP-ribose diphosphatase / 8-oxo-dGDP phosphatase / ADP-D-ribose pyrophosphorylase: nudt5 (106939907); ADP-ribose diphosphatase: nudt9 (106957417).
alpha-D-Ribose 1-phosphate <=> D-Ribose 5-phosphate (R01057, EC 5.4.2.2, 5.4.2.7). Catalysed by phosphoglucomutase: 106941839, pgm1 (106949730); phosphoglucomutase / phosphopentomutase: pgm2 (106947398).
P1,P4-Bis(5'-xanthosyl) tetraphosphate => XTP. P1,P4-Bis(5'-xanthosyl) tetraphosphate + H2O <=> XTP + Xanthosine 5'-phosphate (R02805, EC 3.6.1.17). Catalysed by bis(5'-nucleosidyl)-tetraphosphatase: nudt2.
XTP => Xanthosine 5'-phosphate. XTP + H2O <=> Xanthosine 5'-phosphate + Diphosphate (R02720, EC 3.6.1.66). Catalysed by XTP/dITP diphosphohydrolase: itpa.
dIDP <=> dITP. ATP + dIDP <=> ADP + dITP (R03530, EC 2.7.4.6). Catalysed by nucleoside-diphosphate kinase: 106934529, nme6, nme4, nme3, nme7, 106964757; adenylate/nucleoside-diphosphate kinase: ak9.
dITP => 2'-Deoxyinosine 5'-phosphate. dITP + H2O <=> 2'-Deoxyinosine 5'-phosphate + Diphosphate (R03531, EC 3.6.1.66). Catalysed by XTP/dITP diphosphohydrolase: itpa.
dIDP => 2'-Deoxyinosine 5'-phosphate. dIDP + H2O <=> 2'-Deoxyinosine 5'-phosphate + Orthophosphate (R10235, EC 3.6.1.64). Catalysed by U8 snoRNA-decapping enzyme: 106947946.
Sulfate => Adenylyl sulfate. ATP + Sulfate <=> Diphosphate + Adenylyl sulfate (R00529, EC 2.7.7.4). Catalysed by 3'-phosphoadenosine 5'-phosphosulfate synthase: 106947672, papss1 (106958170).
Adenylyl sulfate => 3'-Phosphoadenylyl sulfate. ATP + Adenylyl sulfate <=> ADP + 3'-Phosphoadenylyl sulfate (R00509, EC 2.7.1.25). Catalysed by 3'-phosphoadenosine 5'-phosphosulfate synthase: 106947672, papss1.

This pathway is Purine metabolism - Poecilia latipinna (sailfin molly).
KEGG pathway plai00230
Class: Metabolism > Nucleotide metabolism

Modules complete in this genome
Adenine ribonucleotide biosynthesis, IMP => ADP,ATP (M00049)
Guanine ribonucleotide biosynthesis, IMP => GDP,GTP (M00050)
Deoxyribonucleotide biosynthesis, ADP/GDP/CDP/UDP => dATP/dGTP/dCTP/dUTP (M00053)
PRPP biosynthesis, ribose-5P => PRPP (M00005)
Purine degradation, xanthine => urea (M00546)
Guanine ribonucleotide degradation, GMP => Urate (M00959)
Adenine ribonucleotide degradation, AMP => Urate (M00958)
